Ascorbate and aldarate metabolism - Paraburkholderia caribensis
KEGG pathway bcai00053
Organism: Paraburkholderia caribensis (Prokaryotes > Bacteria > Betaproteobacteria > Paraburkholderia)
Projected from a reference pathway through KEGG orthologs, so not all of it need apply to this organism.
Class: Metabolism > Carbohydrate metabolism

## Reactions
UDP-glucose => UDP-glucuronate. UDP-glucose + H2O + 2 NAD+ <=> UDP-glucuronate + 2 NADH + 2 H+ (R00286, EC 1.1.1.22). Catalysed by UDPglucose 6-dehydrogenase: K788_0002747, K788_00022710, K788_0003386.
D-Glucuronate <=> L-Gulonate. L-Gulonate + NADP+ <=> D-Glucuronate + NADPH + H+ (R01481, EC 1.1.1.2). Catalysed by alcohol dehydrogenase (NADP+): K788_0002987.
L-Gulonate <=> L-Gulono-1,4-lactone. L-Gulono-1,4-lactone + H2O <=> L-Gulonate (R02933, EC 3.1.1.17). Catalysed by gluconolactonase: K788_0001706, K788_0007678.
L-Galactose => L-Galactono-1,4-lactone. L-Galactose + NAD+ <=> L-Galactono-1,4-lactone + NADH + H+ (R07675, EC 1.1.1.122). Catalysed by D-threo-aldose 1-dehydrogenase: K788_0000898, K788_0004320, K788_0006232.
D-Glucuronolactone <=> D-Glucarate. D-Glucuronolactone + NAD+ + 2 H2O <=> D-Glucarate + NADH + H+ (R02957, EC 1.2.1.3). Catalysed by aldehyde dehydrogenase (NAD+): K788_0002284, K788_0007870, K788_0006283, K788_0004674, K788_0001687, K788_0005153, K788_0001146, K788_0001842, K788_0005927, K788_0006540, K788_0008258, K788_0005291, K788_0005310, K788_0003847.
D-Glucarate <=> 5-Dehydro-4-deoxy-D-glucarate. D-Glucarate <=> 5-Dehydro-4-deoxy-D-glucarate + H2O (R02752, EC 4.2.1.40). Catalysed by glucarate dehydratase: K788_0007457.
5-Dehydro-4-deoxy-D-glucarate <=> 2,5-Dioxopentanoate. 5-Dehydro-4-deoxy-D-glucarate <=> 2,5-Dioxopentanoate + H2O + CO2 (R02279, EC 4.2.1.41). Catalysed by 5-dehydro-4-deoxyglucarate dehydratase: K788_0007458.
2,5-Dioxopentanoate <=> 2-Oxoglutarate. 2,5-Dioxopentanoate + NADP+ + H2O <=> 2-Oxoglutarate + NADPH + H+ (R00264, EC 1.2.1.26, 1.2.1.3). Catalysed by aldehyde dehydrogenase (NAD+): K788_0002284, K788_0007870, K788_0006283, K788_0004674, K788_0001687, K788_0005153, K788_0001146, K788_0001842, K788_0005927, K788_0006540, K788_0008258, K788_0005291, K788_0005310, K788_0003847; 2,5-dioxopentanoate dehydrogenase: K788_0005073, K788_0005140, K788_0007677, K788_0006031, K788_0004329, K788_0007453.
5-Dehydro-4-deoxy-D-glucarate <=> 2-Hydroxy-3-oxopropanoate + Pyruvate. 5-Dehydro-4-deoxy-D-glucarate <=> Pyruvate + 2-Hydroxy-3-oxopropanoate (R02754, EC 4.1.2.20). Catalysed by 2-dehydro-3-deoxyglucarate aldolase: K788_0007454, K788_0003499.
2-Hydroxy-3-oxopropanoate + Pyruvate <=> 2-Dehydro-3-deoxy-D-glucarate (R03277, EC 4.1.2.20). Catalysed by 2-dehydro-3-deoxyglucarate aldolase: K788_0007454, K788_0003499.
D-Glucarate <=> 2-Dehydro-3-deoxy-D-glucarate. D-Glucarate <=> 2-Dehydro-3-deoxy-D-glucarate + H2O (R08056, EC 4.2.1.40). Catalysed by glucarate dehydratase: K788_0007457.
2-Dehydro-3-deoxy-L-arabinonate <=> 2,5-Dioxopentanoate. 2-Dehydro-3-deoxy-L-arabinonate <=> 2,5-Dioxopentanoate + H2O (R02278, EC 4.2.1.43). Catalysed by 2-keto-3-deoxy-L-arabinonate dehydratase: K788_0005071, K788_0008592.
D-Galacturonate => D-Galactaro-1,5-lactone. D-Galacturonate + NAD+ <=> D-Galactaro-1,5-lactone + NADH + H+ (R10841, EC 1.1.1.203). Catalysed by uronate dehydrogenase: K788_0004352, K788_0002894.
D-Galactaro-1,5-lactone <=> D-Galactaro-1,4-lactone (R10846, EC 5.4.1.4). Catalysed by D-galactarolactone isomerase: K788_0002246, K788_0004196, K788_0000471.
L-Arabinose <=> L-Arabinono-1,4-lactone. L-Arabinose + NAD+ <=> L-Arabinono-1,4-lactone + NADH + H+ (R01757, EC 1.1.1.376). Catalysed by L-arabinose 1-dehydrogenase: K788_0000802.
L-Arabinono-1,4-lactone <=> L-Arabinonate. L-Arabinono-1,4-lactone + H2O <=> L-Arabinonate (R02526, EC 3.1.1.15). Catalysed by L-arabinonolactonase: K788_0006881.
L-Arabinonate <=> 2-Dehydro-3-deoxy-L-arabinonate. L-Arabinonate <=> 2-Dehydro-3-deoxy-L-arabinonate + H2O (R02522, EC 4.2.1.25). Catalysed by L-arabonate dehydrase: K788_0008591, K788_0005074, K788_0000801.
L-Arabinose <=> L-Arabinono-1,4-lactone. L-Arabinose + NADP+ <=> L-Arabinono-1,4-lactone + NADPH + H+ (R10787, EC 1.1.1.376). Catalysed by L-arabinose 1-dehydrogenase: K788_0000802.
